A KEGG organism pathway
Organism: Cupriavidus cauae (Prokaryotes > Bacteria > Betaproteobacteria > Cupriavidus)
Genes are placed on KEGG's reference pathway by orthology. The organism may not use every step.

Reaction sequence 1 (genes listed for only part of it)
1. UDP-N-acetyl-alpha-D-glucosamine => UDP-3-O-(3-hydroxytetradecanoyl)-N-acetylglucosamine. (3R)-3-Hydroxytetradecanoyl-[acyl-carrier protein] + UDP-N-acetyl-alpha-D-glucosamine <=> Acyl-carrier protein + UDP-3-O-(3-hydroxytetradecanoyl)-N-acetylglucosamine (R04567, EC 2.3.1.129). Catalysed by UDP-N-acetylglucosamine acyltransferase: lpxA (KZ686_12280).
2. UDP-3-O-(3-hydroxytetradecanoyl)-N-acetylglucosamine => UDP-3-O-(3-hydroxytetradecanoyl)-D-glucosamine. UDP-3-O-(3-hydroxytetradecanoyl)-N-acetylglucosamine + H2O <=> UDP-3-O-(3-hydroxytetradecanoyl)-D-glucosamine + Acetate (R04587, EC 3.5.1.108). Catalysed by UDP-3-O-[3-hydroxymyristoyl] N-acetylglucosamine deacetylase: lpxC (KZ686_01330).
3. UDP-3-O-(3-hydroxytetradecanoyl)-D-glucosamine => UDP-2,3-bis(3-hydroxytetradecanoyl)glucosamine. UDP-3-O-(3-hydroxytetradecanoyl)-D-glucosamine + (3R)-3-Hydroxytetradecanoyl-[acyl-carrier protein] <=> UDP-2,3-bis(3-hydroxytetradecanoyl)glucosamine + Acyl-carrier protein (R04550, EC 2.3.1.191). Catalysed by UDP-3-O-[3-hydroxymyristoyl] glucosamine N-acyltransferase: lpxD (KZ686_12290).
4. UDP-2,3-bis(3-hydroxytetradecanoyl)glucosamine => Lipid X. UDP-2,3-bis(3-hydroxytetradecanoyl)glucosamine + H2O <=> UMP + Lipid X (R04549, EC 3.6.1.54). Catalysed by UDP-2,3-diacylglucosamine hydrolase: KZ686_09330.
5. UDP-2,3-bis(3-hydroxytetradecanoyl)glucosamine + Lipid X => Lipid A disaccharide. UDP-2,3-bis(3-hydroxytetradecanoyl)glucosamine + Lipid X <=> UDP + Lipid A disaccharide (R04606, EC 2.4.1.182). Catalysed by lipid-A-disaccharide synthase: lpxB (KZ686_12275).
6. Lipid A disaccharide => 2,3,2'3'-Tetrakis(3-hydroxytetradecanoyl)-D-glucosaminyl-1,6-beta-D-glucosamine 1,4'-bisphosphate. ATP + Lipid A disaccharide <=> ADP + 2,3,2'3'-Tetrakis(3-hydroxytetradecanoyl)-D-glucosaminyl-1,6-beta-D-glucosamine 1,4'-bisphosphate (R04657, EC 2.7.1.130). Catalysed by tetraacyldisaccharide 4'-kinase: lpxK (KZ686_15110).
7. 2,3,2'3'-Tetrakis(3-hydroxytetradecanoyl)-D-glucosaminyl-1,6-beta-D-glucosamine 1,4'-bisphosphate => 3-Deoxy-D-manno-octulosonyl-lipid IV(A). 2,3,2'3'-Tetrakis(3-hydroxytetradecanoyl)-D-glucosaminyl-1,6-beta-D-glucosamine 1,4'-bisphosphate + CMP-3-deoxy-D-manno-octulosonate <=> 3-Deoxy-D-manno-octulosonyl-lipid IV(A) + CMP (R04658, EC 2.4.99.12). Catalysed by 3-deoxy-D-manno-octulosonic-acid transferase: waaA (KZ686_06855).
8. 3-Deoxy-D-manno-octulosonyl-lipid IV(A) => KDO2-lipid IVA. 3-Deoxy-D-manno-octulosonyl-lipid IV(A) + CMP-3-deoxy-D-manno-octulosonate <=> KDO2-lipid IVA + CMP (R05074, EC 2.4.99.13). Catalysed by 3-deoxy-D-manno-octulosonic-acid transferase: waaA.
9. KDO2-lipid IVA => Lauroyl-KDO2-lipid IV(A). Dodecanoyl-[acyl-carrier protein] + KDO2-lipid IVA <=> Lauroyl-KDO2-lipid IV(A) + Acyl-carrier protein (R05146, EC 2.3.1.241). Catalysed by Kdo2-lipid IVA lauroyltransferase/acyltransferase: KZ686_04640, KZ686_04645, KZ686_04650.
10. Lauroyl-KDO2-lipid IV(A) => KDO2-lipid A. Reaction R05075. No gene is listed for this step.

Further reactions
- 1-Dephospho-KDO2-lipid A => 1-PEtN-KDO2-lipid A. Phosphatidylethanolamine + 1-Dephospho-KDO2-lipid A <=> Diacylglycerol + 1-PEtN-KDO2-lipid A (R12202, EC 2.7.8.43). Catalysed by lipid A ethanolaminephosphotransferase: KZ686_24630, KZ686_24775.
- 4'-Dephosphorylated 1-PEtN-KDO-lipid A => H. pylori KDO-lipid A. 4'-Dephosphorylated 1-PEtN-KDO-lipid A + H2O <=> H. pylori KDO-lipid A + (R)-3-(Tetradecanoyloxy)hexadecanoic acid (R12204, EC 3.1.1.-). Catalysed by lipid A 3-O-deacylase: KZ686_10135.
- Lipid IVB => Deacyl-lipid IVB. Lipid IVB + H2O <=> Deacyl-lipid IVB + (R)-3-Hydroxymyristic acid (R12198, EC 3.1.1.-). Catalysed by lipid A 3-O-deacylase: KZ686_05055, KZ686_16745.
- 2,3,2'3'-Tetrakis(3-hydroxytetradecanoyl)-D-glucosaminyl-1,6-beta-D-glucosamine 1,4'-bisphosphate => Deacyl-lipid IVA. 2,3,2'3'-Tetrakis(3-hydroxytetradecanoyl)-D-glucosaminyl-1,6-beta-D-glucosamine 1,4'-bisphosphate + H2O <=> Deacyl-lipid IVA + (R)-3-Hydroxymyristic acid (R12199, EC 3.1.1.-). Catalysed by lipid A 3-O-deacylase: KZ686_05055, KZ686_16745.
- KDO2-lipid A => KDO2-lipid A 1-(2-aminoethyl diphosphate). Phosphatidylethanolamine + KDO2-lipid A <=> Diacylglycerol + KDO2-lipid A 1-(2-aminoethyl diphosphate) (R11555, EC 2.7.8.43). Catalysed by lipid A ethanolaminephosphotransferase: KZ686_24630, KZ686_24775.
- KDO2-lipid A 1-(2-aminoethyl diphosphate) => KDO2-lipid A 1,4'-bis(2-aminoethyl diphosphate). Phosphatidylethanolamine + KDO2-lipid A 1-(2-aminoethyl diphosphate) <=> Diacylglycerol + KDO2-lipid A 1,4'-bis(2-aminoethyl diphosphate) (R11557, EC 2.7.8.43). Catalysed by lipid A ethanolaminephosphotransferase: KZ686_24630, KZ686_24775.
- KDO2-lipid A => 3'-O-Deacylated KDO2-lipid A. KDO2-lipid A + H2O <=> 3'-O-Deacylated KDO2-lipid A + (R)-3-(Tetradecanoyloxy)tetradecanoic acid (R12196, EC 3.1.1.-). Catalysed by lipid A 3-O-deacylase: KZ686_10135.
- KDO2-lipid A => (S)-2-Hydroxymyristate-modified lipid A. KDO2-lipid A + 2-Oxoglutarate + Oxygen <=> (S)-2-Hydroxymyristate-modified lipid A + Succinate + CO2 (R12210, EC 1.14.11.-). Catalysed by beta-hydroxylase: lpxO (KZ686_08265).
- D-Arabinose 5-phosphate => 3-Deoxy-D-manno-octulosonate 8-phosphate. 3-Deoxy-D-manno-octulosonate 8-phosphate + Orthophosphate <=> Phosphoenolpyruvate + D-Arabinose 5-phosphate + H2O (R03254, EC 2.5.1.55). Catalysed by 2-dehydro-3-deoxyphosphooctonate aldolase (KDO 8-P synthase): kdsA (KZ686_09200).
- 3-Deoxy-D-manno-octulosonate => CMP-3-deoxy-D-manno-octulosonate. CTP + 3-Deoxy-D-manno-octulosonate <=> Diphosphate + CMP-3-deoxy-D-manno-octulosonate (R03351, EC 2.7.7.38). Catalysed by 3-deoxy-manno-octulosonate cytidylyltransferase (CMP-KDO synthetase): kdsB (KZ686_15120).
- D-glycero-beta-D-manno-Heptose 7-phosphate => D-glycero-beta-D-manno-Heptose 1,7-bisphosphate. ATP + D-glycero-beta-D-manno-Heptose 7-phosphate <=> ADP + D-glycero-beta-D-manno-Heptose 1,7-bisphosphate (R05646, EC 2.7.1.167). Catalysed by D-glycero-beta-D-manno-heptose-7-phosphate kinase: rfaE1 (KZ686_07805).
- D-glycero-beta-D-manno-Heptose 1,7-bisphosphate => D-glycero-beta-D-manno-Heptose 1-phosphate. D-glycero-beta-D-manno-Heptose 1,7-bisphosphate + H2O <=> D-glycero-beta-D-manno-Heptose 1-phosphate + Orthophosphate (R05647, EC 3.1.3.82). Catalysed by D-glycero-D-manno-heptose 1,7-bisphosphate phosphatase: gmhB (KZ686_15535), KZ686_17365.
- D-glycero-beta-D-manno-Heptose 1-phosphate => ADP-D-glycero-beta-D-manno-heptose. ATP + D-glycero-beta-D-manno-Heptose 1-phosphate <=> Diphosphate + ADP-D-glycero-beta-D-manno-heptose (R05644, EC 2.7.7.70). Catalysed by D-glycero-beta-D-manno-heptose 1-phosphate adenylyltransferase: rfaE2 (KZ686_04165).
- ADP-D-glycero-beta-D-manno-heptose <=> ADP-L-glycero-beta-D-manno-heptose (R05176, EC 5.1.3.20). Catalysed by ADP-L-glycero-D-manno-heptose 6-epimerase: rfaD (KZ686_07810).
- D-glycero-alpha-D-manno-Heptose 1,7-bisphosphate => D-glycero-alpha-D-manno-Heptose 1-phosphate. D-glycero-alpha-D-manno-Heptose 1,7-bisphosphate + H2O <=> D-glycero-alpha-D-manno-Heptose 1-phosphate + Orthophosphate (R09771, EC 3.1.3.83). Catalysed by D-glycero-D-manno-heptose 1,7-bisphosphate phosphatase: gmhB, KZ686_17365.
- Octadecanoyl-[acyl-carrier protein] + H. pylori KDO2-lipid IVA <=> Stearoyl-KDO2-lipid IVA + Acyl-carrier protein (R12193, EC 2.3.1.-). Catalysed by Kdo2-lipid IVA lauroyltransferase/acyltransferase: KZ686_04640, KZ686_04645, KZ686_04650.
- D-Arabinose 5-phosphate <=> D-Ribulose 5-phosphate (R01530, EC 5.3.1.13). Catalysed by arabinose-5-phosphate isomerase: KZ686_05770.
- 3-Deoxy-D-manno-octulosonyl-lipid IV(A) + CMP-3-deoxy-D-manno-octulosonate <=> Di[3-deoxy-D-manno-octulosonyl]-lipid IV(A) + CMP (R06285, EC 2.4.99.13). Catalysed by 3-deoxy-D-manno-octulosonic-acid transferase: waaA.

Other genes on the map
- waaC (KZ686_06850): lipopolysaccharide heptosyltransferase I [K02841; EC 2.4.99.23]
- waaC (KZ686_13615): lipopolysaccharide heptosyltransferase I [K02841; EC 2.4.99.23]
- waaF (KZ686_15365): lipopolysaccharide heptosyltransferase II [K02843; EC 2.4.99.24]
- KZ686_07965: O-antigen ligase family protein [K02847; EC 2.4.99.26]

Name of this pathway: Lipopolysaccharide biosynthesis - Cupriavidus cauae
KEGG pathway ccax00540
Class: Metabolism > Glycan biosynthesis and metabolism
